Organism: Cronobacter turicensis z3032. Proteins placed by automatic annotation (unreviewed entries).

Member: diguanylate cyclase (EC 2.7.7.65). Genes: Ctu_26720 (C9XVB6)
  2 GTP = 3',3'-c-di-GMP + 2 diphosphate [RHEA:24898]

Pathway: 3',5'-cyclic di-GMP biosynthesis (purine metabolism) in Cronobacter turicensis z3032.
